Organism: Paramuribaculum intestinale. Proteins placed by automatic annotation (unreviewed entries).

Sub-pathway: adenosylcobalamin from cob(II)yrinate a,c-diamide
Step 2 of 7: corrinoid adenosyltransferase (EC 2.5.1.17). Genes: C5O25_03310 (A0A2V1J0F7)
  2 cob(II)yrinate a,c diamide + reduced [electron-transfer flavoprotein] + 2 ATP = 2 adenosylcob(III)yrinate a,c-diamide + 2 triphosphate + oxidized [electron-transfer flavoprotein] + 3 H(+) [RHEA:11528]
  2 cob(II)alamin + reduced [electron-transfer flavoprotein] + 2 ATP = 2 adenosylcob(III)alamin + 2 triphosphate + oxidized [electron-transfer flavoprotein] + 3 H(+) [RHEA:28671]
Step 5 of 7: adenosylcobinamide-phosphate guanylyltransferase (EC 2.7.7.62); adenosylcobinamide kinase (EC 2.7.1.156). Genes: C5O25_01065 (A0A2V1IXR8)
  adenosylcob(III)inamide phosphate + GTP + H(+) = adenosylcob(III)inamide-GDP + diphosphate [RHEA:22712]
  adenosylcob(III)inamide + GTP = adenosylcob(III)inamide phosphate + GDP + H(+) [RHEA:15765]
  adenosylcob(III)inamide + ATP = adenosylcob(III)inamide phosphate + ADP + H(+) [RHEA:15769]
Step 7 of 7: adenosylcobinamide-GDP ribazoletransferase (EC 2.7.8.26). Genes: cobS (C5O25_01075, A0A2V1IXL6)
  alpha-ribazole + adenosylcob(III)inamide-GDP = adenosylcob(III)alamin + GMP + H(+) [RHEA:16049]
  alpha-ribazole 5'-phosphate + adenosylcob(III)inamide-GDP = adenosylcob(III)alamin 5'-phosphate + GMP + H(+) [RHEA:23560]

Not placed at a step:
Other members. Genes: cobQ (C5O25_00635, A0A2V1J175), cobD (C5O25_00625, A0A2V1J2G1)

Pathway: adenosylcobalamin biosynthesis (cofactor biosynthesis) in Paramuribaculum intestinale.
